Organism: Deinococcus irradiatisoli. Proteins placed by automatic annotation (unreviewed entries).

Sub-pathway: chorismate from D-erythrose 4-phosphate and phosphoenolpyruvate
Step 1 of 7: 3-deoxy-7-phosphoheptulonate synthase (EC 2.5.1.54). Genes: DKM44_09910 (A0A2Z3JJJ3), DKM44_11545 (A0A2Z3JKD9)
  D-erythrose 4-phosphate + phosphoenolpyruvate + H2O = 7-phospho-2-dehydro-3-deoxy-D-arabino-heptonate + phosphate [RHEA:14717]
Step 2 of 7: 3-dehydroquinate synthase (EC 4.2.3.4). Genes: aroB (DKM44_13150, A0A2Z3JGE7)
  7-phospho-2-dehydro-3-deoxy-D-arabino-heptonate = 3-dehydroquinate + phosphate [RHEA:21968]
Step 3 of 7: 3-dehydroquinate dehydratase (EC 4.2.1.10). Genes: aroQ (DKM44_13155, A0A2Z3JJA3)
  3-dehydroquinate = 3-dehydroshikimate + H2O [RHEA:21096]
Step 4 of 7: shikimate dehydrogenase (NADP(+)) (EC 1.1.1.25). Genes: aroE (DKM44_08335, A0A2Z3JTT4)
  shikimate + NADP(+) = 3-dehydroshikimate + NADPH + H(+) [RHEA:17737]
Step 5 of 7: shikimate kinase (EC 2.7.1.71). Genes: aroK (DKM44_13145, A0A2Z3JL95)
  shikimate + ATP = 3-phosphoshikimate + ADP + H(+) [RHEA:13121]
Step 6 of 7: 3-phosphoshikimate 1-carboxyvinyltransferase (EC 2.5.1.19). Genes: aroA (DKM44_04305, A0A2Z3JL61)
  3-phosphoshikimate + phosphoenolpyruvate = 5-O-(1-carboxyvinyl)-3-phosphoshikimate + phosphate [RHEA:21256]
Step 7 of 7: chorismate synthase (EC 4.2.3.5). Genes: aroC (DKM44_13140, A0A2Z3JU09)
  5-O-(1-carboxyvinyl)-3-phosphoshikimate = chorismate + phosphate [RHEA:21020]

Pathway: chorismate biosynthesis (metabolic intermediate biosynthesis) in Deinococcus irradiatisoli.
